Two-component system - Corynebacterium sphenisci
KEGG pathway csph02020
Organism: Corynebacterium sphenisci (Prokaryotes > Bacteria > Actinomycetota > Corynebacterium)
Genes are placed on KEGG's reference pathway by orthology. The organism may not use every step.
Class: Environmental Information Processing > Signal transduction

Two-component signal transduction systems enable bacteria to sense, respond, and adapt to changes in their environment or in their intracellular state. Each two-component system consists of a sensor protein-histidine kinase (HK) and a response regulator (RR). In the prototypical two-component pathway, the sensor HK phosphorylates its own conserved His residue in response to a signal(s) in the environment. Subsequently, the phosphoryl group of HK is transferred onto a specific Asp residue on the RR. The activated RR can then effect changes in cellular physiology, often by regulating gene expression. Two-component pathways thus often enable cells to sense and respond to stimuli by inducing changes in transcription.

Interactions and regulation (reference wiring, genes placed by orthology)
* CSPHI_01110 [regX3] induces expression of CSPHI_10040 [pstS].

Genes
* CSPHI_11855: alkaline phosphatase [K01113; EC 3.1.3.1]
* CSPHI_01110: XRE family transcriptional regulator [K07776]
* CSPHI_10040: phosphate-binding protein [K02040]
* CSPHI_06430: cytochrome B561 [K02259; EC 1.17.99.9]
* CSPHI_09535: transcriptional regulator [K07669]
* CSPHI_02670: transcriptional regulator [K07670]
* CSPHI_02560: hypothetical protein [K01644; EC 4.1.3.34]
* CSPHI_02585: citrate lyase subunit beta [K01644; EC 4.1.3.34]
* CSPHI_07300: malate dehydrogenase [K00027; EC 1.1.1.38]
* CSPHI_07420: nitrate reductase [K00370; EC 1.7.5.1, 1.7.99.-]
* narY (CSPHI_07425): nitrate reductase [K00371; EC 1.7.5.1, 1.7.99.-]
* CSPHI_07435: nitrate reductase [K00374; EC 1.7.5.1, 1.7.99.-]
* CSPHI_00860: ATPase [K02283; EC 7.4.2.8]
* CSPHI_00865: hypothetical protein [K12510]
* CSPHI_00870: hypothetical protein [K12511]
* CSPHI_05190: nitrogen regulatory protein P-II 1 [K04751]
* CSPHI_08100: glutamine synthetase [K01915; EC 6.3.1.2]
* CSPHI_08110: glutamine synthetase [K01915; EC 6.3.1.2]
* CSPHI_08120: glutamine synthetase [K01915; EC 6.3.1.2]
* CSPHI_08195: glutamine synthetase [K01915; EC 6.3.1.2]
* CSPHI_02580: acetyl-CoA acetyltransferase [K00626; EC 2.3.1.9]
* CSPHI_10190: acetyl-CoA acetyltransferase [K00626; EC 2.3.1.9]
* CSPHI_11505: acetyl-CoA acetyltransferase [K00626; EC 2.3.1.9]
* CSPHI_10240: hydrogenase [K06281; EC 1.12.99.6]
* CSPHI_07690: ABC transporter substrate-binding protein [K11688]
* CSPHI_07685: membrane protein [K11689]
* CSPHI_07680: C4-dicarboxylate ABC transporter permease [K11690]
* CSPHI_00800: Crp/Fnr family transcriptional regulator [K10914]
* CSPHI_09995: cytochrome BD ubiquinol oxidase subunit I [K00425; EC 7.1.1.7]
* CSPHI_10000: cytochrome C oxidase assembly protein [K00426; EC 7.1.1.7]
* CSPHI_08250: protein tyrosine phosphatase [K25307; EC 3.1.3.48]
* CSPHI_10895: hypothetical protein [K25307; EC 3.1.3.48]
